Lipoic acid metabolism - Mycoplasmopsis phocirhinis
KEGG pathway mphi00785
Organism: Mycoplasmopsis phocirhinis (Prokaryotes > Bacteria > Mycoplasmatota > Mycoplasmopsis)
The steps and any description are KEGG's general ones. This genome's genes are matched to them by orthology.
Only part of this genome's gene assignments is listed here.
Class: Metabolism > Metabolism of cofactors and vitamins

Reactions
Enzyme N6-(dihydrolipoyl)lysine <=> Enzyme N6-(lipoyl)lysine. Enzyme N6-(dihydrolipoyl)lysine + NAD+ <=> Enzyme N6-(lipoyl)lysine + NADH + H+ (R07618, EC 1.8.1.4). Catalysed by dihydrolipoyl dehydrogenase: lpdA (EG856_00390).
Dihydrolipoylprotein <=> Lipoylprotein. Dihydrolipoylprotein + NAD+ <=> Lipoylprotein + NADH + H+ (R03815, EC 1.8.1.4). Catalysed by dihydrolipoyl dehydrogenase: lpdA.
(R)-Lipoate => Lipoyl-AMP. ATP + (R)-Lipoate <=> Diphosphate + Lipoyl-AMP (R07770, EC 6.3.1.20). Catalysed by lipoate---protein ligase: EG856_03210.
Octanoic acid => [Lipoyl-carrier protein E2]-N6-octanoyl-L-lysine. ATP + Octanoic acid + Lipoyl-carrier protein E2 <=> [Lipoyl-carrier protein E2]-N6-octanoyl-L-lysine + AMP + Diphosphate (R12429, EC 6.3.1.20). Catalysed by lipoate---protein ligase: EG856_03210.
(R)-Lipoate => Lipoylprotein. ATP + (R)-Lipoate + Glycine cleavage system H <=> Lipoylprotein + AMP + Diphosphate (R12433, EC 6.3.1.20). Catalysed by lipoate---protein ligase: EG856_03210.
Dihydrolipoate => Dihydrolipoyl-AMP. ATP + Dihydrolipoate <=> Dihydrolipoyl-AMP + Diphosphate (R12434). Catalysed by lipoate---protein ligase: EG856_03210.
(R)-Lipoate => Enzyme N6-(lipoyl)lysine. ATP + (R)-Lipoate + Lipoyl-carrier protein E2 <=> Enzyme N6-(lipoyl)lysine + AMP + Diphosphate (R12449, EC 6.3.1.20). Catalysed by lipoate---protein ligase: EG856_03210.
